Organism: Triticum turgidum
Source: MapMan bin assignment (PLAZA 5.0)

Genes assigned to this bin (3):
- TRITD2Av1G258750
- TRITD2Bv1G221300
- TRITD7Av1G010420

MapMan bin: Cytoskeleton organisation > actin and tubulin folding > Prefoldin co-chaperone complex > component PFD2
Identifier: 20.3.2.2
Parent bin: Cytoskeleton organisation > actin and tubulin folding > Prefoldin co-chaperone complex
